Siroheme biosynthesis in Aeromicrobium camelliae

Class: Porphyrin-containing compound metabolism. Proteins placed by automatic annotation (unreviewed entries).

Sub-pathway: sirohydrochlorin from precorrin-2
Step 1 of 1: precorrin-2 dehydrogenase (EC 1.3.1.76). Genes: cobA (EHW97_09335, A0A3N6WK56)
  precorrin-2 + NAD(+) = sirohydrochlorin + NADH + 2 H(+) [RHEA:15613]
